Coenzymes and prosthetic groups in Lutibacter agarilyticus DSM 29150
Subsystem of EMBL GEMs Lutibacter agarilyticus DSM 29150, a genome-scale metabolic model of Lutibacter agarilyticus DSM 29150. It holds 4 reactions and 3 genes.
The model file names no subsystems; reactions are grouped by the subsystem or pathway that their identifiers have in BiGG, VMH, KEGG or MetaCyc, so a group may be only a fragment of its pathway.

1. 4 amino 5 hydroxymethyl 2 methylpyrimidine synthetase (AHMMPS_1)
   5-amino-1-(5-phospho-D-ribosyl)imidazole + H2O -> 4-Amino-5-hydroxymethyl-2-methylpyrimidine + Glycolaldehyde + 0.5 O2 + Phosphate  (cytosol)
   Genes: WP_089381731.1

2. Uroporphyrinogen methyltransferase (UPP3MT_2), EC 2.1.1.107
   2 S-Adenosyl-L-methionine + Uroporphyrinogen III -> 2 S-Adenosyl-L-homocysteine + 2 H+ + Dihydrosirohydrochlorin  (cytosol)
   Genes: WP_089382058.1

3. Sirohydrochlorin dehydrogenase  NAD (SHCHD2_1), EC 1.3.1.76
   Nicotinamide adenine dinucleotide + Dihydrosirohydrochlorin -> H+ + Nicotinamide adenine dinucleotide - reduced + Sirohydrochlorin  (cytosol)

4. Sirohydrochlorin ferrochetalase (SHCHF_2), EC 4.99.1.4
   Fe2+ + Sirohydrochlorin -> 2 H+ + Siroheme  (cytosol)
   Genes: WP_089381309.1

Genes: WP_089381731.1, WP_089381309.1, WP_089382058.1